A KEGG organism pathway
Organism: Mixta theicola (Prokaryotes > Bacteria > Enterobacteria > Mixta)
The steps and any description are KEGG's general ones. This genome's genes are matched to them by orthology.

Reactions:
5-Oxopentanoate <=> Glutarate. 5-Oxopentanoate + NAD+ + H2O <=> Glutarate + NADH + H+ (R02401, EC 1.2.1.20). Catalysed by succinate-semialdehyde dehydrogenase / glutarate-semialdehyde dehydrogenase: davD (C7M52_01467), gabD1 (C7M52_01946), gabD (C7M52_03046).
Crotonoyl-CoA => (S)-3-Hydroxybutanoyl-CoA. (S)-3-Hydroxybutanoyl-CoA <=> Crotonoyl-CoA + H2O (R03026, EC 4.2.1.17). Catalysed by 3-hydroxyacyl-CoA dehydrogenase / enoyl-CoA hydratase / 3-hydroxybutyryl-CoA epimerase: fadJ (C7M52_00692); 3-hydroxyacyl-CoA dehydrogenase / enoyl-CoA hydratase / 3-hydroxybutyryl-CoA epimerase / enoyl-CoA isomerase: fadB (C7M52_03840).
(S)-3-Hydroxybutanoyl-CoA <=> Acetoacetyl-CoA. (S)-3-Hydroxybutanoyl-CoA + NAD+ <=> Acetoacetyl-CoA + NADH + H+ (R01975, EC 1.1.1.35). Catalysed by 3-hydroxyacyl-CoA dehydrogenase / enoyl-CoA hydratase / 3-hydroxybutyryl-CoA epimerase: fadJ; 3-hydroxyacyl-CoA dehydrogenase / enoyl-CoA hydratase / 3-hydroxybutyryl-CoA epimerase / enoyl-CoA isomerase: fadB.
L-Lysine <=> D-Lysine (R00460, EC 5.1.1.10). Catalysed by amino-acid racemase: C7M52_00484.
2-Oxoadipate => (R)-2-Hydroxyglutarate. 2-Oxoadipate + Oxygen <=> (R)-2-Hydroxyglutarate + CO2 (R13011, EC 1.13.11.93). Catalysed by 2-oxoadipate dioxygenase/decarboxylase: C7M52_01403.
(R)-2-Hydroxyglutarate <=> 2-Oxoglutarate (R13036, EC 1.1.-.-). Catalysed by (R)-2-hydroxyglutarate dehydrogenase: C7M52_01596.
[Dihydrolipoyllysine-residue succinyltransferase] S-glutaryldihydrolipoyllysine => Glutaryl-CoA. Glutaryl-CoA + Enzyme N6-(dihydrolipoyl)lysine <=> CoA + [Dihydrolipoyllysine-residue succinyltransferase] S-glutaryldihydrolipoyllysine (R02571, EC 2.3.1.61). Catalysed by 2-oxoglutarate dehydrogenase E2 component (dihydrolipoamide succinyltransferase): sucB (C7M52_02175).
Enzyme N6-(dihydrolipoyl)lysine => Enzyme N6-(lipoyl)lysine. Enzyme N6-(dihydrolipoyl)lysine + NAD+ <=> Enzyme N6-(lipoyl)lysine + NADH + H+ (R07618, EC 1.8.1.4). Catalysed by dihydrolipoyl dehydrogenase: lpdA (C7M52_02664).
L-Lysine => Cadaverine. L-Lysine <=> Cadaverine + CO2 (R00462, EC 4.1.1.18). Catalysed by lysine decarboxylase: ldcC (C7M52_02571).
D-Lysine => Cadaverine. D-Lysine <=> Cadaverine + CO2 (R12305, EC 4.1.1.116). Catalysed by D-ornithine/D-lysine decarboxylase: lysA_2 (C7M52_02873).

The pathway described above: Lysine degradation - Mixta theicola
KEGG pathway mthi00310
Class: Metabolism > Amino acid metabolism
